One subsystem of AGORA2 Flaviflexus massiliensis SIT4, a genome-scale metabolic model of Flaviflexus massiliensis SIT4, version 2.01: 5 reactions and 3 genes.

- ATP + H+ + Propionate => Propinol adenylate + Diphosphate in the cytosol. Propanoate:CoA ligase (AMP-forming) irreversible, encoded by BN1241_RS11035.
- Propinol adenylate + CoA <=> AMP + H+ + Propanoyl-CoA in the cytosol. Propinol Adenylate:Coa Ligase (AMP-Forming) Ec:6.2.1.17 Ec:6.2.1.1, encoded by BN1241_RS11035.
- ATP + D-glycerate => 3-Phospho-D-glycerate + ADP + H+ in the cytosol. ATP:(R)-Glycerate 3-Phosphotransferase Ec:2.7.1.31, encoded by BN1241_RS09635.
- Isocitrate + NADP+ <=> oxalatosuccinate(3-) + H+ + NADPH in the cytosol. Isocitrate:NADP+ Oxidoreductase (Decarboxylating) Ec:1.1.1.42, encoded by BN1241_RS08380.
- oxalatosuccinate(3-) + H+ => 2-Oxoglutarate + CO2 in the cytosol. Oxalosuccinate:NADP+ Oxidoreductase (Decarboxylating) Ec:1.1.1.42, encoded by BN1241_RS08380.

Subsystem: Unassigned